Organism: Desulfitobacterium chlororespirans DSM 11544. Proteins placed by automatic annotation (unreviewed entries).

Sub-pathway: prephenate from chorismate
Step 1 of 1: chorismate mutase (EC 5.4.99.5). Genes: SAMN02745215_02976 (A0A1M7U579)
  chorismate = prephenate [RHEA:13897]

Pathway: prephenate biosynthesis (metabolic intermediate biosynthesis) in Desulfitobacterium chlororespirans DSM 11544.
